Organism: Laodelphax striatellus. Proteins placed by automatic annotation (unreviewed entries).

Member. Genes: LSTR_LSTR015227 (A0A482X985)
  L,L-cystathionine + H2O = L-homocysteine + pyruvate + NH4(+) [RHEA:13965]
Other members. Genes: A0A0A0N1K0, LSTR_LSTR009482 (A0A482WFI3), LSTR_LSTR007099 (A0A482WFQ3)

Pathway: L-cysteine biosynthesis (amino-acid biosynthesis) in Laodelphax striatellus.
